Organism: Legionella nautarum. Proteins placed by automatic annotation (unreviewed entries).

Other members. Genes: Lnau_3045 (A0A0W0WM28)

Pathway: isopentenyl diphosphate biosynthesis via mevalonate pathway (isoprenoid biosynthesis) in Legionella nautarum.
